# Propanoate metabolism - Niallia taxi
KEGG pathway ntx00640
Organism: Niallia taxi (Prokaryotes > Bacteria > Bacilli > Niallia)
Genes are placed on KEGG's reference pathway by orthology. The organism may not use every step.
Class: Metabolism > Carbohydrate metabolism

Reactions:
- 3-Oxopropanoate => Acetyl-CoA. 3-Oxopropanoate + CoA + NAD+ <=> Acetyl-CoA + CO2 + NADH + H+ (R00705, EC 1.2.1.18, 1.2.1.27). Catalysed by malonate-semialdehyde dehydrogenase (acetylating) / methylmalonate-semialdehyde dehydrogenase: iolA (NQZ71_16820).
- 3-Oxopropanoate => Acetyl-CoA. 3-Oxopropanoate + CoA + NADP+ <=> Acetyl-CoA + CO2 + NADPH + H+ (R00706, EC 1.2.1.18). Catalysed by malonate-semialdehyde dehydrogenase (acetylating) / methylmalonate-semialdehyde dehydrogenase: iolA.
- (S)-Methylmalonyl-CoA <=> (R)-Methylmalonyl-CoA. (R)-Methylmalonyl-CoA <=> (S)-Methylmalonyl-CoA (R02765, EC 5.1.99.1). Catalysed by methylmalonyl-CoA/ethylmalonyl-CoA epimerase: NQZ71_20410.
- Oxaloacetate + Propanoyl-CoA <=> 2-Methylcitrate. 2-Methylcitrate + CoA <=> Propanoyl-CoA + Oxaloacetate + H2O (R00931, EC 2.3.3.5). Catalysed by 2-methylcitrate synthase: citZ (NQZ71_07040).
- (Z)-But-2-ene-1,2,3-tricarboxylate <=> (2S,3R)-3-Hydroxybutane-1,2,3-tricarboxylate. (2S,3R)-3-Hydroxybutane-1,2,3-tricarboxylate <=> (Z)-But-2-ene-1,2,3-tricarboxylate + H2O (R04425, EC 4.2.1.99). Catalysed by aconitate hydratase A / 2-methylisocitrate dehydratase: acnA (NQZ71_12875).
- Propanoyl-CoA <=> Propionyladenylate. Propionyladenylate + CoA <=> AMP + Propanoyl-CoA (R00926, EC 6.2.1.1). Catalysed by acetyl-CoA synthetase: acsA (NQZ71_02695), NQZ71_06875.
- Propionyladenylate <=> Propanoate. ATP + Propanoate <=> Diphosphate + Propionyladenylate (R01354, EC 6.2.1.1). Catalysed by acetyl-CoA synthetase: acsA, NQZ71_06875.
- Propanoyl phosphate <=> Propanoyl-CoA. Propanoyl-CoA + Orthophosphate <=> Propanoyl phosphate + CoA (R00921, EC 2.3.1.8). Catalysed by phosphate acetyltransferase: pta (NQZ71_03235); putative phosphotransacetylase: NQZ71_16625.
- 2-Oxobutanoate <=> Propanoyl-CoA. 2-Oxobutanoate + CoA <=> Propanoyl-CoA + Formate (R06987, EC 2.3.1.54). Catalysed by formate C-acetyltransferase: pflB (NQZ71_12605).
- Thiamin diphosphate + 2-Oxobutanoate => 2-(alpha-Hydroxypropyl)thiamine diphosphate. 2-Oxobutanoate + Thiamin diphosphate <=> 2-(alpha-Hydroxypropyl)thiamine diphosphate + CO2 (R10996, EC 1.2.4.4). Catalysed by 2-oxoisovalerate dehydrogenase E1 component subunit alpha: NQZ71_08800; 2-oxoisovalerate dehydrogenase E1 component subunit beta: NQZ71_08805.
- 2-(alpha-Hydroxypropyl)thiamine diphosphate + Enzyme N6-(lipoyl)lysine <=> Enzyme N6-(S-propyldihydrolipoyl)lysine + Thiamin diphosphate (R10997, EC 1.2.4.4). Catalysed by 2-oxoisovalerate dehydrogenase E1 component subunit alpha: NQZ71_08800; 2-oxoisovalerate dehydrogenase E1 component subunit beta: NQZ71_08805.
- Enzyme N6-(S-propyldihydrolipoyl)lysine => Enzyme N6-(dihydrolipoyl)lysine + Propanoyl-CoA. Propanoyl-CoA + Enzyme N6-(dihydrolipoyl)lysine <=> CoA + Enzyme N6-(S-propyldihydrolipoyl)lysine (R10998, EC 2.3.1.168). Catalysed by 2-oxoisovalerate dehydrogenase E2 component (dihydrolipoyl transacylase): NQZ71_08810.
- Enzyme N6-(dihydrolipoyl)lysine => Enzyme N6-(lipoyl)lysine. Enzyme N6-(dihydrolipoyl)lysine + NAD+ <=> Enzyme N6-(lipoyl)lysine + NADH + H+ (R07618, EC 1.8.1.4). Catalysed by dihydrolipoyl dehydrogenase: lpdA (NQZ71_08795), lpdA (NQZ71_11450), lpdA (NQZ71_15580).
- Propanoate <=> Propanoyl phosphate. ATP + Propanoate <=> ADP + Propanoyl phosphate (R01353, EC 2.7.2.1). Catalysed by acetate kinase: NQZ71_06920.
- Propenoyl-CoA => Propanoyl-CoA. Propanoyl-CoA + NADP+ <=> Propenoyl-CoA + NADPH + H+ (R00919, EC 1.3.1.-). Catalysed by acrylyl-CoA reductase (NADPH): NQZ71_12195.
- beta-Alanine <=> 3-Oxopropanoate. beta-Alanine + 2-Oxoglutarate <=> 3-Oxopropanoate + L-Glutamate (R00908, EC 2.6.1.19). Catalysed by 4-aminobutyrate aminotransferase / (S)-3-amino-2-methylpropionate transaminase / 5-aminovalerate transaminase: gabT (NQZ71_20660).
- Acetyl-CoA => Malonyl-CoA. ATP + Acetyl-CoA + HCO3- <=> ADP + Orthophosphate + Malonyl-CoA (R00742, EC 6.4.1.2). Catalysed by acetyl-CoA carboxylase, biotin carboxylase subunit: accC (NQZ71_08690); acetyl-CoA carboxylase carboxyl transferase subunit alpha: accA (NQZ71_07000); acetyl-CoA carboxylase carboxyl transferase subunit beta: accD (NQZ71_06995); acetyl-CoA carboxylase biotin carboxyl carrier protein: accB (NQZ71_08685).
- (S)-Methylmalonate semialdehyde => Propanoyl-CoA. (S)-Methylmalonate semialdehyde + CoA + NAD+ <=> Propanoyl-CoA + CO2 + NADH + H+ (R00935, EC 1.2.1.27). Catalysed by malonate-semialdehyde dehydrogenase (acetylating) / methylmalonate-semialdehyde dehydrogenase: iolA.
- Succinate <=> Succinyl-CoA. ATP + Succinate + CoA <=> ADP + Orthophosphate + Succinyl-CoA (R00405, EC 6.2.1.5). Catalysed by succinyl-CoA synthetase alpha subunit: sucD (NQZ71_14965); succinyl-CoA synthetase beta subunit: sucC (NQZ71_14970).
- 2-Hydroxybutanoic acid <=> 2-Oxobutanoate. 2-Hydroxybutanoic acid + NAD+ <=> 2-Oxobutanoate + NADH + H+ (R01000, EC 1.1.1.27). Catalysed by L-lactate dehydrogenase: NQZ71_02850.
- Glycerone phosphate => Methylglyoxal. Glycerone phosphate <=> Methylglyoxal + Orthophosphate (R01016, EC 4.2.3.3). Catalysed by methylglyoxal synthase: mgsA (NQZ71_09350).
- (S)-Lactaldehyde <=> Methylglyoxal. (S)-Lactaldehyde + NADP+ <=> Methylglyoxal + NADPH + H+ (R02260, EC 1.1.1.283). Catalysed by methylglyoxal/glyoxal reductase: NQZ71_04945, NQZ71_05565, NQZ71_12730, NQZ71_18105.

Compounds on the reference map, across all species:
Acetyl-CoA; Succinate; Thiamin diphosphate; Malonyl-CoA; Succinyl-CoA; beta-Alanine; Propanoyl-CoA; 2-Oxobutanoate; Glycerone phosphate; Propanoate; (S)-Lactate; 3-Oxopropanoate; (S)-Lactaldehyde; Propanal; Acrylic acid; Methylglyoxal; Propane-1,2-diol; (S)-Methylmalonyl-CoA; Propynoate; Lactoyl-CoA; Propenoyl-CoA; 3-Hydroxypropanoate; (R)-Methylmalonyl-CoA; Methylmalonate; 2-Methylcitrate; beta-Alanyl-CoA; Propanoyl phosphate; (Z)-But-2-ene-1,2,3-tricarboxylate; (2S,3R)-3-Hydroxybutane-1,2,3-tricarboxylate; Hydroxyacetone; 3-Hydroxypropionyl-CoA; Propane-1-ol; Propionyladenylate; 2-Hydroxybutanoic acid; 3-Oxopropionyl-CoA; (S)-Methylmalonate semialdehyde; Enzyme N6-(lipoyl)lysine; Enzyme N6-(dihydrolipoyl)lysine; 2-(alpha-Hydroxypropyl)thiamine diphosphate; Enzyme N6-(S-propyldihydrolipoyl)lysine; 2-Methyl-trans-aconitate

Related pathways:
- Glycolysis / Gluconeogenesis; Citrate cycle (TCA cycle); Glycine, serine and threonine metabolism; Cysteine and methionine metabolism; Valine, leucine and isoleucine degradation; beta-Alanine metabolism; Pyruvate metabolism; C5-Branched dibasic acid metabolism; Pantothenate and CoA biosynthesis
